Organism: Rheinheimera lutimaris. Proteins placed by automatic annotation (unreviewed entries).

Sub-pathway: phenylpyruvate from prephenate
Step 1 of 1: prephenate dehydratase (EC 4.2.1.51); chorismate mutase (EC 5.4.99.5). Genes: HRH59_15150 (A0A7Y5ATR3)
  prephenate + H(+) = 3-phenylpyruvate + CO2 + H2O [RHEA:21648]
  chorismate = prephenate [RHEA:13897]

Pathway: L-phenylalanine biosynthesis (amino-acid biosynthesis) in Rheinheimera lutimaris.
